A KEGG organism pathway
Organism: Granulicatella elegans (Prokaryotes > Bacteria > Bacilli > Granulicatella)
The steps and any description are KEGG's general ones. This genome's genes are matched to them by orthology.

Reactions
  Chloroacetic acid => Glycolate. Chloroacetic acid + H2O <=> Glycolate + Hydrochloric acid (R05287, EC 3.8.1.2). Catalysed by 2-haloacid dehalogenase: LK443_00050.
  trans-3-Chloro-2-propene-1-ol => trans-3-Chloroallyl aldehyde. trans-3-Chloro-2-propene-1-ol + NAD+ <=> trans-3-Chloroallyl aldehyde + NADH + H+ (R05233, EC 1.1.1.1). Catalysed by acetaldehyde dehydrogenase / alcohol dehydrogenase: adhE (LK443_07220).
  cis-3-Chloro-2-propene-1-ol => cis-3-Chloroallyl aldehyde. cis-3-Chloro-2-propene-1-ol + NAD+ <=> cis-3-Chloroallyl aldehyde + NADH + H+ (R05234, EC 1.1.1.1). Catalysed by acetaldehyde dehydrogenase / alcohol dehydrogenase: adhE.

Name of this pathway: Chloroalkane and chloroalkene degradation - Granulicatella elegans
KEGG pathway geg00625
Class: Metabolism > Xenobiotics biodegradation and metabolism
